Lysine biosynthesis - Enterobacter cancerogenus
KEGG pathway ecan00300
Organism: Enterobacter cancerogenus (Prokaryotes > Bacteria > Enterobacteria > Enterobacter)
The steps and any description are KEGG's general ones. This genome's genes are matched to them by orthology.
Class: Metabolism > Amino acid metabolism

## Lysine biosynthesis, succinyl-DAP pathway, aspartate => lysine (module M00016, complete in this genome)
1. L-Aspartate => 4-Phospho-L-aspartate. ATP + L-Aspartate <=> ADP + 4-Phospho-L-aspartate (R00480, EC 2.7.2.4). Catalysed by aspartate kinase: CWI88_01355; bifunctional aspartokinase / homoserine dehydrogenase 1: CWI88_18920; bifunctional aspartokinase / homoserine dehydrogenase 2: metL (CWI88_22165).
2. 4-Phospho-L-aspartate => L-Aspartate 4-semialdehyde. L-Aspartate 4-semialdehyde + Orthophosphate + NADP+ <=> 4-Phospho-L-aspartate + NADPH + H+ (R02291, EC 1.2.1.11). Catalysed by aspartate-semialdehyde dehydrogenase: asd (CWI88_21135).
3. L-Aspartate 4-semialdehyde => (2S,4S)-4-Hydroxy-2,3,4,5-tetrahydrodipicolinate. L-Aspartate 4-semialdehyde + Pyruvate <=> (2S,4S)-4-Hydroxy-2,3,4,5-tetrahydrodipicolinate + H2O (R10147, EC 4.3.3.7). Catalysed by 4-hydroxy-tetrahydrodipicolinate synthase: CWI88_06130, CWI88_14315.
4. (2S,4S)-4-Hydroxy-2,3,4,5-tetrahydrodipicolinate => 2,3,4,5-Tetrahydrodipicolinate. 2,3,4,5-Tetrahydrodipicolinate + NAD+ + H2O <=> (2S,4S)-4-Hydroxy-2,3,4,5-tetrahydrodipicolinate + NADH + H+ (R04198, EC 1.17.1.8). Catalysed by 4-hydroxy-tetrahydrodipicolinate reductase: CWI88_18765. Alternatively: 2,3,4,5-Tetrahydrodipicolinate + NADP+ + H2O <=> (2S,4S)-4-Hydroxy-2,3,4,5-tetrahydrodipicolinate + NADPH + H+ (R04199, EC 1.17.1.8). Catalysed by 4-hydroxy-tetrahydrodipicolinate reductase: CWI88_18765.
5. 2,3,4,5-Tetrahydrodipicolinate => N-Succinyl-2-L-amino-6-oxoheptanedioate. Succinyl-CoA + 2,3,4,5-Tetrahydrodipicolinate + H2O <=> CoA + N-Succinyl-2-L-amino-6-oxoheptanedioate (R04365, EC 2.3.1.117). Catalysed by 2,3,4,5-tetrahydropyridine-2,6-dicarboxylate N-succinyltransferase: dapD (CWI88_18100).
6. N-Succinyl-2-L-amino-6-oxoheptanedioate <=> N-Succinyl-LL-2,6-diaminoheptanedioate. N-Succinyl-LL-2,6-diaminoheptanedioate + 2-Oxoglutarate <=> N-Succinyl-2-L-amino-6-oxoheptanedioate + L-Glutamate (R04475, EC 2.6.1.17). Catalysed by acetylornithine/N-succinyldiaminopimelate aminotransferase: CWI88_20845.
7. N-Succinyl-LL-2,6-diaminoheptanedioate => LL-2,6-Diaminoheptanedioate. N-Succinyl-LL-2,6-diaminoheptanedioate + H2O <=> Succinate + LL-2,6-Diaminoheptanedioate (R02734, EC 3.5.1.18). Catalysed by succinyl-diaminopimelate desuccinylase: CWI88_06165.
8. LL-2,6-Diaminoheptanedioate <=> meso-2,6-Diaminoheptanedioate (R02735, EC 5.1.1.7). Catalysed by diaminopimelate epimerase: CWI88_21860.
9. meso-2,6-Diaminoheptanedioate => L-Lysine. meso-2,6-Diaminoheptanedioate <=> L-Lysine + CO2 (R00451, EC 4.1.1.20). Catalysed by diaminopimelate decarboxylase: CWI88_04285.

## Further reactions
  2-Oxoadipate <=> L-2-Aminoadipate. L-2-Aminoadipate + 2-Oxoglutarate <=> 2-Oxoadipate + L-Glutamate (R01939, EC 2.6.1.39). Catalysed by 2-aminoadipate transaminase: CWI88_05150.
  meso-2,6-Diaminoheptanedioate => UDP-N-acetylmuramoyl-L-alanyl-gamma-D-glutamyl-meso-2,6-diaminopimelate. ATP + UDP-N-acetylmuramoyl-L-alanyl-D-glutamate + meso-2,6-Diaminoheptanedioate <=> ADP + Orthophosphate + UDP-N-acetylmuramoyl-L-alanyl-gamma-D-glutamyl-meso-2,6-diaminopimelate (R02788, EC 6.3.2.13). Catalysed by UDP-N-acetylmuramoyl-L-alanyl-D-glutamate--2,6-diaminopimelate ligase: CWI88_18535.
  UDP-N-acetylmuramoyl-L-alanyl-gamma-D-glutamyl-meso-2,6-diaminopimelate => UDP-N-acetylmuramoyl-L-alanyl-D-glutamyl-6-carboxy-L-lysyl-D-alanyl-D-alanine. ATP + UDP-N-acetylmuramoyl-L-alanyl-gamma-D-glutamyl-meso-2,6-diaminopimelate + D-Alanyl-D-alanine <=> ADP + Orthophosphate + UDP-N-acetylmuramoyl-L-alanyl-D-glutamyl-6-carboxy-L-lysyl-D-alanyl-D-alanine (R04617, EC 6.3.2.10). Catalysed by UDP-N-acetylmuramoyl-tripeptide--D-alanyl-D-alanine ligase: CWI88_18530.
  L-Homoserine <=> L-Aspartate 4-semialdehyde. L-Homoserine + NAD+ <=> L-Aspartate 4-semialdehyde + NADH + H+ (R01773, EC 1.1.1.3). Catalysed by bifunctional aspartokinase / homoserine dehydrogenase 1: CWI88_18920; bifunctional aspartokinase / homoserine dehydrogenase 2: metL.
  L-Homoserine <=> L-Aspartate 4-semialdehyde. L-Homoserine + NADP+ <=> L-Aspartate 4-semialdehyde + NADPH + H+ (R01775, EC 1.1.1.3). Catalysed by bifunctional aspartokinase / homoserine dehydrogenase 1: CWI88_18920; bifunctional aspartokinase / homoserine dehydrogenase 2: metL.

## Modules complete in this genome
  Lysine biosynthesis, succinyl-DAP pathway, aspartate => lysine (M00016)
